EMBL GEMs Snodgrassella alvi wkB2: Transport
Organism: Snodgrassella alvi wkB2
51 reactions and 32 genes.
The model file names no subsystems; reactions are grouped by the subsystem or pathway that their identifiers have in BiGG, VMH, KEGG or MetaCyc, so a group may be only a fragment of its pathway.

reaction | equation | compartment | EC | gene rule | PMID
2PGLYCt6: 2 Phosphoglycolate transport inout via proton symport | H+ [extracellular space] + 2-Phosphoglycolate [extracellular space] <-> 2-Phosphoglycolate [cytosol] + H+ [cytosol] | several | - | - | -
5MTRt2: 5 Methylthio D ribose transport inout via proton symport | 5-Methylthio-D-ribose [extracellular space] + H+ [extracellular space] <-> 5-Methylthio-D-ribose [cytosol] + H+ [cytosol] | several | - | - | -
ABZtex: 4 aminobenzoate extracellular to cytosol | 4-Aminobenzoate [extracellular space] <-> 4-Aminobenzoate [cytosol] | several | - | - | -
ASPt2r: L aspartate reversible transport via proton symport | L-Aspartate [extracellular space] + H+ [extracellular space] <-> L-Aspartate [cytosol] + H+ [cytosol] | several | - | SALWKB2_RS03180 | -
BALAt2r: Beta Alanine transport in via proton symport | Beta-Alanine [extracellular space] + H+ [extracellular space] -> Beta-Alanine [cytosol] + H+ [cytosol] | several | - | WP_080690480.1 | -
BTDt_RR: R R  butanediol transport | R R 2 3 Butanediol [cytosol] <-> R R 2 3 Butanediol [extracellular space] | several | - | - | -
CD2t4: Cadminum transport out via antiport | Cadmium [cytosol] + H+ [extracellular space] + Potassium [extracellular space] -> H+ [cytosol] + Potassium [cytosol] + Cadmium [extracellular space] | several | - | SALWKB2_RS06705 | -
CITt12: Citrate transport in via Ni complex | Citrate [extracellular space] + H+ [extracellular space] + Nickel [extracellular space] -> Citrate [cytosol] + H+ [cytosol] + Nickel [cytosol] | several | - | - | -
CITt14: Citrate transport in via Ca complex | Calcium [extracellular space] + Citrate [extracellular space] + H+ [extracellular space] -> Calcium [cytosol] + Citrate [cytosol] + H+ [cytosol] | several | - | SALWKB2_RS01765 | -
COBALTt5: Cobalt (Co+2) transport via diffusion (extracellular to cytoplasm) | Co2+ [cytosol] <-> Co2+ [extracellular space] | several | - | corA | -
CRO4t3: Chromate transport out via proton antiport | H+ [extracellular space] + Chromate [cytosol] -> H+ [cytosol] + Chromate [extracellular space] | several | - | - | -
DALAt2r: D-alanine transport via proton symport | D-Alanine [extracellular space] + H+ [extracellular space] <-> D-Alanine [cytosol] + H+ [cytosol] | several | - | SALWKB2_RS10300 | -
DDCAt2pp: Dodecanoate transport via proton symport | Dodecanoate (n-C12:0) [periplasm] + H+ [periplasm] -> Dodecanoate (n-C12:0) [cytosol] + H+ [cytosol] | several | - | - | -
DHAt: Dihydroxyacetone transport via facilitated diffusion | Dihydroxyacetone [extracellular space] <-> Dihydroxyacetone [cytosol] | several | - | - | -
DSERt2: D-serine transport via proton symport | H+ [extracellular space] + D-Serine [extracellular space] <-> H+ [cytosol] + D-Serine [cytosol] | several | - | SALWKB2_RS10300 | -
FE2abc: Iron (II) transport via ABC system | ATP [cytosol] + H2O [cytosol] + Fe2+ [extracellular space] -> ADP [cytosol] + Fe2+ [cytosol] + H+ [cytosol] + Phosphate [cytosol] | several | - | ychF or feoB | -
FOLt: Folate transport via proton simport | H+ [extracellular space] + Folate [extracellular space] <-> H+ [cytosol] + Folate [cytosol] | several | - | - | -
FRUpts: D-fructose transport via PEP:Pyr PTS | Phosphoenolpyruvate [cytosol] + D-Fructose [extracellular space] -> D-Fructose 1-phosphate [cytosol] + Pyruvate [cytosol] | several | - | ptsN | -
FUMt2r: Fumarate reversible transport via symport | Fumarate [extracellular space] + H+ [extracellular space] <-> Fumarate [cytosol] + H+ [cytosol] | several | - | SALWKB2_RS01640 | -
G1Pt6_2: Glucose 1 phosphate transport via phosphate antiport | 2 Phosphate [cytosol] + D-Glucose 1-phosphate [extracellular space] -> D-Glucose 1-phosphate [cytosol] + 2 Phosphate [extracellular space] | several | - | - | -
GLUabc: L-glutamate transport via ABC system | ATP [cytosol] + H2O [cytosol] + L-Glutamate [extracellular space] -> ADP [cytosol] + L-Glutamate [cytosol] + H+ [cytosol] + Phosphate [cytosol] | several | 3.6.3.21 | SALWKB2_RS01045 and SALWKB2_RS02765 | -
GLUt2r: L glutamate transport via proton symport  reversible | L-Glutamate [extracellular space] + H+ [extracellular space] <-> L-Glutamate [cytosol] + H+ [cytosol] | several | - | SALWKB2_RS03180 | -
GLUt4: Na+/glutamate symport | L-Glutamate [extracellular space] + Sodium [extracellular space] -> L-Glutamate [cytosol] + Sodium [cytosol] | several | - | SALWKB2_RS00340 | -
GLYBt2r: Glycine betaine transport via proton symport, reversible | Glycine betaine [extracellular space] + H+ [extracellular space] <-> Glycine betaine [cytosol] + H+ [cytosol] | several | - | - | -
HDCAt2: Hexadecanoate transport via proton symport | H+ [extracellular space] + Hexadecanoate (n-C16:0) [extracellular space] -> H+ [cytosol] + Hexadecanoate (n-C16:0) [cytosol] | several | - | WP_080690473.1 | -
HDCAt2pp: Hexadecanoate transport via proton symport | H+ [periplasm] + Hexadecanoate (n-C16:0) [periplasm] -> H+ [cytosol] + Hexadecanoate (n-C16:0) [cytosol] | several | - | WP_080690473.1 | -
MALt2r: L malate reversible transport via proton symport | H+ [extracellular space] + L-Malate [extracellular space] <-> H+ [cytosol] + L-Malate [cytosol] | several | - | SALWKB2_RS01640 | -
MALtpp: Malate transport via diffusion (periplasm to cytosol) | H+ [periplasm] + L-Malate [periplasm] <-> H+ [cytosol] + L-Malate [cytosol] | several | - | - | -
MAN1Pt6: MAN1P transport inout via proton symport | H+ [extracellular space] + D-Mannose 1-phosphate [extracellular space] <-> H+ [cytosol] + D-Mannose 1-phosphate [cytosol] | several | - | - | -
METabc: L-methionine transport via ABC system | ATP [cytosol] + H2O [cytosol] + L-Methionine [extracellular space] -> ADP [cytosol] + H+ [cytosol] + L-Methionine [cytosol] + Phosphate [cytosol] | several | - | SALWKB2_RS05260 and SALWKB2_RS05440 and SALWKB2_RS05445 | -
MGt5: Magnesium transport in/out via permease (no H+) | Magnesium [extracellular space] -> Magnesium [cytosol] | several | - | corA or mgtE | -
MOBDabc: Molybdate transport via ABC system | ATP [cytosol] + H2O [cytosol] + Molybdate [extracellular space] -> ADP [cytosol] + H+ [cytosol] + Molybdate [cytosol] + Phosphate [cytosol] | several | 3.6.3.29 | modB and modA and WP_080690434.1 and WP_080690435.1 | -
OAO5t3pp: O-antigen unit (O5) translocase | H+ [periplasm] + Undecaprenyl diphosphate galactose-rhamnose-mannose-abequose-acetyl [cytosol] -> H+ [cytosol] + Undecaprenyl diphosphate galactose-rhamnose-mannose-abequose-acetyl [periplasm] | several | - | - | -
OAO5t3ex: O-antigen unit (O5) translocase | Undecaprenyl diphosphate galactose-rhamnose-mannose-abequose-acetyl [periplasm] -> Undecaprenyl diphosphate galactose-rhamnose-mannose-abequose-acetyl [extracellular space] | several | - | - | -
OCDCAt2: Octadecanoate transport via proton symport | H+ [extracellular space] + Octadecanoate (n-C18:0) [extracellular space] -> H+ [cytosol] + Octadecanoate (n-C18:0) [cytosol] | several | - | WP_080690473.1 | -
OCDCEAt2pp: Octadecenoate transport via proton symport | H+ [periplasm] + Octadecenoate (n-C18:1) [periplasm] -> H+ [cytosol] + Octadecenoate (n-C18:1) [cytosol] | several | - | - | -
PTRCabc: Putrescine transport via ABC system | ATP [cytosol] + H2O [cytosol] + Putrescine [extracellular space] -> ADP [cytosol] + H+ [cytosol] + Phosphate [cytosol] + Putrescine [cytosol] | several | 3.6.3.31 | SALWKB2_RS03250 and SALWKB2_RS08205 and SALWKB2_RS08210 and SALWKB2_RS08215 | -
SERt2r: L serine reversible transport via proton symport | H+ [extracellular space] + L-Serine [extracellular space] <-> H+ [cytosol] + L-Serine [cytosol] | several | - | SALWKB2_RS10300 | -
SKMt2 | H+ [extracellular space] + Shikimate [extracellular space] <-> H+ [cytosol] + Shikimate [cytosol] | several | - | SALWKB2_RS06015 | -
SPMDt2pp: Spermidine transport in via proton symport | H+ [periplasm] + Spermidine [periplasm] -> H+ [cytosol] + Spermidine [cytosol] | several | - | - | -
St: Sulfur diffusion | Sulfur [extracellular space] <-> Sulfur [cytosol] | several | - | none (spontaneous) | -
SULabc: Sulfate transport via ABC system | ATP [cytosol] + H2O [cytosol] + Sulfate [extracellular space] -> ADP [cytosol] + H+ [cytosol] + Phosphate [cytosol] + Sulfate [cytosol] | several | 3.6.3.25 | modB and modA and WP_080690434.1 and WP_080690435.1 | -
THMabc: Thiamine transport via ABC system | ATP [cytosol] + H2O [cytosol] + Thiamin [extracellular space] -> ADP [cytosol] + H+ [cytosol] + Phosphate [cytosol] + Thiamin [cytosol] | several | - | SALWKB2_RS05250 and SALWKB2_RS09880 and SALWKB2_RS09885 | -
TSULabc: Thiosulfate transport via ABC system | ATP [cytosol] + H2O [cytosol] + Thiosulfate [extracellular space] -> ADP [cytosol] + H+ [cytosol] + Phosphate [cytosol] + Thiosulfate [cytosol] | several | 3.6.3.25 | modB and modA and WP_080690434.1 and WP_080690435.1 | -
TTDCAt2: Tetradecanoate transport via proton symport | H+ [extracellular space] + Tetradecanoate (n-C14:0) [extracellular space] -> H+ [cytosol] + Tetradecanoate (n-C14:0) [cytosol] | several | - | WP_080690473.1 | -
URAt2: Uracil transport in via proton symport | H+ [extracellular space] + Uracil [extracellular space] -> H+ [cytosol] + Uracil [cytosol] | several | - | WP_025330478.1 | -
ZN2t4: Zinc transport out via antiport | Zinc [cytosol] + H+ [extracellular space] + Potassium [extracellular space] -> H+ [cytosol] + Potassium [cytosol] + Zinc [extracellular space] | several | - | SALWKB2_RS06705 | -
Cuabc: Copper transport via ABC system | ATP [cytosol] + H2O [cytosol] + Cu2+ [extracellular space] -> ADP [cytosol] + Cu2+ [cytosol] + H+ [cytosol] + Phosphate [cytosol] | several | 3.6.3.4 | - | -
Cut1: Copper export via ATPase | ATP [cytosol] + Cu2+ [cytosol] + H2O [cytosol] -> ADP [cytosol] + H+ [cytosol] + Phosphate [cytosol] + Cu2+ [extracellular space] | several | 3.6.3.4 | SALWKB2_RS07785 | -
NO2t2r: Nitrite transport in via proton symport, reversible | H+ [extracellular space] + Nitrite [extracellular space] <-> H+ [cytosol] + Nitrite [cytosol] | several | - | - | -
NO2t3: Nitrite transport out via proton antiport | Nitrite [cytosol] + H+ [extracellular space] -> H+ [cytosol] + Nitrite [extracellular space] | several | - | - | -